LPS core biosynthesis in Helicobacter jaachi

Class: Bacterial outer membrane biogenesis. Proteins placed by automatic annotation (unreviewed entries).

Member: lipid IVA 3-deoxy-D-manno-octulosonic acid transferase (EC 2.4.99.12). Genes: LS71_001275 (A0A4V6I2T6)
  lipid IVA (E. coli) + CMP-3-deoxy-beta-D-manno-octulosonate = alpha-Kdo-(2->6)-lipid IVA (E. coli) + CMP + H(+) [RHEA:28066]
